Acetyl-CoA biosynthesis in Limihaloglobus sulfuriphilus

Class: Metabolic intermediate biosynthesis. Proteins placed by automatic annotation (unreviewed entries).

Sub-pathway: acetyl-CoA from acetate
Step 1 of 2: acetate kinase (EC 2.7.2.1). Genes: ackA (SMSP2_00640, A0A1Q2MC61)
  acetate + ATP = acetyl phosphate + ADP [RHEA:11352]
